# Porphyrin metabolism - Qipengyuania aurantiaca
KEGG pathway qar00860
Organism: Qipengyuania aurantiaca (Prokaryotes > Bacteria > Alphaproteobacteria > Qipengyuania)
Genes are placed on KEGG's reference pathway by orthology. The organism may not use every step.
Class: Metabolism > Metabolism of cofactors and vitamins

Porphyrins are a group of chemical compounds with the backbone ring structure consisting of four linked pyrrole units. Metal complexes of porphyrins, as well as those of corrinoids with the one-carbon shorter ring structure, play important biological roles. They include iron-containing heme, magnesium-containing chlorophyll, nickel-containing coenzyme F430 and cobalt-containing cobamide (such as vitamin B12 coenzyme) as shown in this map.

Heme biosynthesis, plants and bacteria, glutamate => heme (module M00121, partly present):
(1) L-Glutamate => L-Glutamyl-tRNA(Glu). tRNA(Glu) + L-Glutamate + ATP <=> L-Glutamyl-tRNA(Glu) + Diphosphate + AMP (R05578, EC 6.1.1.17). Catalysed by glutamyl-tRNA synthetase: gltX (K3148_03990), gltX (K3148_12625).
(2) L-Glutamyl-tRNA(Glu) => (S)-4-Amino-5-oxopentanoate. Reaction R04109. No gene is listed for this step.
(3) (S)-4-Amino-5-oxopentanoate => 5-Aminolevulinate. Reaction R02272. No gene is listed for this step.
(4) 5-Aminolevulinate => Porphobilinogen. 2 5-Aminolevulinate <=> Porphobilinogen + 2 H2O (R00036, EC 4.2.1.24). Catalysed by porphobilinogen synthase: hemB (K3148_05230).
(5) Porphobilinogen => Hydroxymethylbilane. 4 Porphobilinogen + H2O <=> Hydroxymethylbilane + 4 Ammonia (R00084, EC 2.5.1.61). Catalysed by hydroxymethylbilane synthase: hemC (K3148_01420).
(6) Hydroxymethylbilane => Uroporphyrinogen III. Hydroxymethylbilane <=> Uroporphyrinogen III + H2O (R03165, EC 4.2.1.75). Catalysed by uroporphyrinogen-III synthase: K3148_01415.
(7) Uroporphyrinogen III => Coproporphyrinogen III. Uroporphyrinogen III <=> Coproporphyrinogen III + 4 CO2 (R03197, EC 4.1.1.37). Catalysed by uroporphyrinogen decarboxylase: hemE (K3148_05350).
(8) Coproporphyrinogen III => Protoporphyrinogen IX. Coproporphyrinogen III + Oxygen <=> Protoporphyrinogen IX + 2 CO2 + 2 H2O (R03220, EC 1.3.3.3). Catalysed by coproporphyrinogen III oxidase: hemF (K3148_03170). Alternatively: Coproporphyrinogen III + 2 S-Adenosyl-L-methionine <=> Protoporphyrinogen IX + 2 CO2 + 2 L-Methionine + 2 5'-Deoxyadenosine (R06895, EC 1.3.98.3). Catalysed by oxygen-independent coproporphyrinogen III oxidase: hemN (K3148_07550), hemN (K3148_10445).
(9) Protoporphyrinogen IX => Protoporphyrin. Protoporphyrinogen IX + 3 Acceptor <=> Protoporphyrin + 3 Reduced acceptor (R12605, EC 1.3.99.-). Catalysed by protoporphyrinogen IX oxidase: K3148_05345.
(10) Protoporphyrin => Heme. Protoporphyrin + Fe2+ <=> Heme + 2 H+ (R00310, EC 4.98.1.1). Catalysed by protoporphyrin/coproporphyrin ferrochelatase: hemH (K3148_07980).

Siroheme biosynthesis, glutamyl-tRNA => siroheme (module M00846, partly present):
(1) L-Glutamyl-tRNA(Glu) => (S)-4-Amino-5-oxopentanoate. Reaction R04109. No gene is listed for this step.
(2) (S)-4-Amino-5-oxopentanoate => 5-Aminolevulinate. Reaction R02272. No gene is listed for this step.
(3) 5-Aminolevulinate => Porphobilinogen. Reaction R00036 (hemB), as in step 4 of module M00121.
(4) Porphobilinogen => Hydroxymethylbilane. Reaction R00084 (hemC), as in step 5 of module M00121.
(5) Hydroxymethylbilane => Uroporphyrinogen III. Reaction R03165 (K3148_01415), as in step 6 of module M00121.
(6) Uroporphyrinogen III => Precorrin 2. 2 S-Adenosyl-L-methionine + Uroporphyrinogen III <=> 2 S-Adenosyl-L-homocysteine + Precorrin 2 (R03194, EC 2.1.1.107). Catalysed by uroporphyrin-III C-methyltransferase / precorrin-2 dehydrogenase / sirohydrochlorin ferrochelatase: cysG (K3148_03030).
(7) Precorrin 2 => Sirohydrochlorin. Precorrin 2 + NAD+ <=> Sirohydrochlorin + NADH + H+ (R03947, EC 1.3.1.76). Catalysed by uroporphyrin-III C-methyltransferase / precorrin-2 dehydrogenase / sirohydrochlorin ferrochelatase: cysG.
(8) Sirohydrochlorin => Siroheme. Siroheme + 2 H+ <=> Fe2+ + Sirohydrochlorin (R02864, EC 4.99.1.4). Catalysed by uroporphyrin-III C-methyltransferase / precorrin-2 dehydrogenase / sirohydrochlorin ferrochelatase: cysG.

Further reactions:
Hydrogenobyrinate a,c diamide => Cob(II)yrinate a,c diamide. Hydrogenobyrinate a,c diamide + Cobalt ion + ATP + H2O <=> Cob(II)yrinate a,c diamide + Orthophosphate + ADP + H+ (R05227, EC 6.6.1.2). Catalysed by cobaltochelatase CobS: K3148_09780; cobaltochelatase CobT: cobT (K3148_00980).
Cob(II)yrinate a,c diamide => Adenosyl cobyrinate a,c diamide. 2 ATP + 2 Cob(II)yrinate a,c diamide + [Reduced NADPH---hemoprotein reductase] <=> 2 Triphosphate + 2 Adenosyl cobyrinate a,c diamide + [Oxidized NADPH---hemoprotein reductase] (R12184, EC 2.5.1.17). Catalysed by cob(I)alamin adenosyltransferase: K3148_04425.
Coproporphyrin III => Fe-coproporphyrin III. Fe-coproporphyrin III + 2 H+ <=> Coproporphyrin III + Fe2+ (R11329, EC 4.99.1.9). Catalysed by protoporphyrin/coproporphyrin ferrochelatase: hemH.
Glycine => 5-Aminolevulinate. Succinyl-CoA + Glycine <=> 5-Aminolevulinate + CoA + CO2 (R00830, EC 2.3.1.37). Catalysed by 5-aminolevulinate synthase: hemA (K3148_00600).
Cob(I)yrinate a,c diamide => Adenosyl cobyrinate a,c diamide. Cob(I)yrinate a,c diamide + ATP <=> Adenosyl cobyrinate a,c diamide + Triphosphate (R05220, EC 2.5.1.17). Catalysed by cob(I)alamin adenosyltransferase: K3148_04425.
Uroporphyrinogen I => Coproporphyrinogen I. Uroporphyrinogen I <=> Coproporphyrinogen I + 4 CO2 (R04972, EC 4.1.1.37). Catalysed by uroporphyrinogen decarboxylase: hemE.
Heme => Heme O. Heme + H2O + trans,trans-Farnesyl diphosphate <=> Heme O + Diphosphate (R07411, EC 2.5.1.141). Catalysed by heme o synthase: K3148_09885.
Heme O => Heme A. Heme O + H2O + 2 Acceptor <=> Heme A + 2 Reduced acceptor (R07412, EC 1.17.99.9). Catalysed by heme a synthase: K3148_05505.
Cob(I)alamin => Cobamide coenzyme. ATP + Cob(I)alamin <=> Triphosphate + Cobamide coenzyme (R01492, EC 2.5.1.17). Catalysed by cob(I)alamin adenosyltransferase: K3148_04425.
Cobinamide => Adenosyl cobinamide. ATP + Cobinamide <=> Triphosphate + Adenosyl cobinamide (R07268, EC 2.5.1.17). Catalysed by cob(I)alamin adenosyltransferase: K3148_04425.

Compounds on the reference map, across all species:
L-Glutamate; Heme; Glycine; L-Threonine; Cobamide coenzyme; 5-Aminolevulinate; Bilirubin; Biliverdin; Cytochrome c; Cob(II)alamin; Siroheme; Cob(I)alamin; Porphobilinogen; Aquacob(III)alamin; Hydroxymethylbilane; Uroporphyrinogen III; Protoporphyrinogen IX; Hemoglobin; Chlorophyllide; Protoporphyrin; Precorrin 2; Uroporphyrin III; 4,5-Dioxopentanoate; Cyanocobalamin; Protochlorophyllide; L-Glutamyl-tRNA(Glu); Transferrin[Fe(II)]2; Dimethylbenzimidazole; Transferrin[Fe(III)]2; (R)-1-Aminopropan-2-ol; Coproporphyrinogen III; Aminoimidazole ribotide; Magnesium protoporphyrin; (S)-4-Amino-5-oxopentanoate; D-1-Aminopropan-2-ol O-phosphate; Magnesium protoporphyrin monomethyl ester; N1-(5-Phospho-alpha-D-ribosyl)-5,6-dimethylbenzimidazole; Chlorophyll a; Chlorophyll b; Uroporphyrinogen I; Uroporphyrin I; Coproporphyrinogen I; Coproporphyrin I; Coproporphyrin III; Precorrin 3A; Cobyrinate; Cobinamide; alpha-Ribazole; Coenzyme F430; Sirohydrochlorin; Apoferritin; Apotransferrin; Oxyhemoglobin; Myoglobin; Cytochrome a; Catalase; Peroxidase; (3Z)-Phycocyanobilin; Bilirubin beta-diglucuronide; L-Urobilinogen; I-Urobilinogen; D-Urobilinogen; L-Urobilin; Urobilin; D-Urobilin; Pheophytin a; Bacteriopheophytin; (3Z)-Phycoerythrobilin; (3Z)-Phytochromobilin; Precorrin 6Y; Precorrin 6X; Hydrogenobyrinate; Precorrin 3B; Precorrin 4; Precorrin 8X; Precorrin 5; Hydrogenobyrinate a,c diamide; Cob(II)yrinate a,c diamide; Cob(I)yrinate a,c diamide; Adenosyl cobyrinate a,c diamide; Adenosyl cobyrinate hexaamide; Adenosyl cobinamide; Adenosyl cobinamide phosphate; Adenosine-GDP-cobinamide; Bacteriochlorophyll a; Bacteriochlorophyll b; Cobalt-sirohydrochlorin; Cobalt-precorrin 4; Cobalt-precorrin 6; Cobalt-dihydro-precorrin 6; Cobalt-precorrin 8; 15,16-Dihydrobiliverdin; 13(1)-Hydroxy-magnesium-protoporphyrin IX 13-monomethyl ester; 13(1)-Oxo-magnesium-protoporphyrin IX 13-monomethyl ester; Divinylprotochlorophyllide; Divinyl chlorophyllide a; Divinylchlorophyll a; Zn-Bacteriochlorophyll a; L-Threonine O-3-phosphate; Fe2+; Fe3+; Heme A; Heme O; Cobalt-precorrin 5A; Cobalt-precorrin 5B; Cobalt-precorrin 7; 7(1)-Hydroxychlorophyllide a; Chlorophyllide b; Cobalt-factor III; Pheophorbide a; Red chlorophyll catabolite; Pyropheophorbide a; Primary fluorescent chlorophyll catabolite; 7(1)-Hydroxychlorophyll a; 3-Vinylbacteriochlorophyllide a; 3-Hydroxyethylbacteriochlorophyllide a; 3-Hydroxyethylchlorophyllide a; Bacteriochlorophyllide a; Bacteriochlorophyllide b; 8-Ethyl-12-methyl-3-vinylbacteriochlorophyllide d; Bacteriochlorophyllide d; Bacteriochlorophyllide c; Bacteriochlorophyll d; Bacteriochlorophyll c; Ferritin; 5-Oxo-delta-bilirubin; Geranylgeranyl bacteriochlorophyllide a; Fe-coproporphyrin III; 8,12-Diethyl-3-vinylbacteriochlorophyllide d; 12-Ethyl-8-propyl-3-vinylbacteriochlorophyllide d; 12-Ethyl-8-isobutyl-3-vinylbacteriochlorophyllide d; 8-Ethyl-12-methylbacteriochlorophyllide d; 8,12-Diethylbacteriochlorophyllide d; 12-Ethyl-8-propylbacteriochlorophyllide d; 12-Ethyl-8-isobutylbacteriochlorophyllide d; Geranylgeranyl bacteriochlorophyllide b; Nickel-sirohydrochlorin; Nickel-sirohydrochlorin a,c-diamide; 15,17(3)-Seco-F430-17(3)-acid; Bacteriochlorophyllide e; Biliverdin-IX-delta; Biliverdin-IX-beta; 5-Hydroxybenzimidazole; 12,18-Didecarboxysiroheme; Dihydro-heme d1; Heme d1; 5-Methoxybenzimidazole; 5-Methoxy-6-methylbenzimidazole

Related pathways:
Purine metabolism; Alanine, aspartate and glutamate metabolism; Glycine, serine and threonine metabolism; Riboflavin metabolism
